DTDP-L-rhamnose biosynthesis in Labilithrix luteola

Class: Carbohydrate biosynthesis. Proteins placed by automatic annotation (unreviewed entries).

Member: dTDP-4-dehydrorhamnose reductase (EC 1.1.1.133). Genes: AKJ09_00814 (A0A0K1PKU4)
  dTDP-beta-L-rhamnose + NADP(+) = dTDP-4-dehydro-beta-L-rhamnose + NADPH + H(+) [RHEA:21796]
